Fatty acid beta-oxidation in Cystobacter ferrugineus

Class: Lipid metabolism. Proteins placed by automatic annotation (unreviewed entries).

Member: 3-hydroxyacyl-CoA dehydrogenase (EC 1.1.1.35). Genes: BON30_08360 (A0A1L9BF88), BON30_09340 (A0A1L9BFP9)
  a (3S)-3-hydroxyacyl-CoA + NAD(+) = a 3-oxoacyl-CoA + NADH + H(+) [RHEA:22432]
